A pathway in Gallus gallus.

Steps of the pathway (the order is not curated; it follows the arrows of the diagram):
1. glucose -> G6P [tumor cell] (catalysed by HK3 [tumor cell], SLC2A1 [tumor cell])
2. G6P [tumor cell] -> 6PGA [tumor cell] (catalysed by G6PD [tumor cell]; dashed line)
3. G6P [tumor cell] -> F6P [tumor cell] (catalysed by GPI [tumor cell])
4. 6PGA [tumor cell] => Ri5P [tumor cell] (catalysed by PGD [tumor cell])
5. Ri5P [tumor cell] => R5P [tumor cell] (catalysed by RPIA [tumor cell])
6. R5P [tumor cell] => S7P [tumor cell] (catalysed by TKT [tumor cell])
7. R5P [tumor cell] -> [Nucleotide synthesis] [tumor cell] (dashed line)
8. S7P [tumor cell] => E4P [tumor cell] (catalysed by TALDO1 [tumor cell])
9. [Nucleotide synthesis] [tumor cell] -> [Cell cycle Proliferation] [nucleus] (dashed line)
10. F6P [tumor cell] -> F1,6P [tumor cell] (catalysed by PFKL [tumor cell])
11. F1,6P [tumor cell] -> G3P [tumor cell] (catalysed by ALDOB [tumor cell])
12. G3P [tumor cell] -> 1,3BPG [tumor cell] (catalysed by GAPDH [tumor cell])
13. 1,3BPG [tumor cell] -> 3PG [tumor cell] (catalysed by PGK2 [tumor cell])
14. 3PG [tumor cell] -> 3PHP [tumor cell]
15. 3PG [tumor cell] -> 2PG [tumor cell] (catalysed by PGAM1 [tumor cell])
16. 3PHP [tumor cell] -> Phosphoserine [tumor cell] (catalysed by PSAT1 [tumor cell])
17. Phosphoserine [tumor cell] -> serine [tumor cell] (catalysed by PSPH [tumor cell])
18. serine [tumor cell] -> glycine [tumor cell] (catalysed by SHMT2 [tumor cell])
19. glycine [tumor cell] -> IMP [tumor cell] (catalysed by PAICS [tumor cell])
20. 2PG [tumor cell] -> PEP [tumor cell] (catalysed by ENO1 [tumor cell])
21. PEP [tumor cell] -> Pyruvate [tumor cell] (catalysed by PKLR [tumor cell])
22. Pyruvate [tumor cell] => Lactate [tumor cell] (catalysed by LDHA [tumor cell])
23. Pyruvate [tumor cell] -> Acetyl-CoA [mitochondria] (catalysed by (PDHA2, PDHB))
24. Lactate [tumor cell] -> Lactate (catalysed by SLC16A3)
25. TIGAR [tumor cell] -| PFKL [tumor cell]
26. [Purine synthesis] [tumor cell] -> [Cell cycle Proliferation] [nucleus] (dashed line)
27. [Amino acid synthesis] [tumor cell] -> [Cell cycle Proliferation] [nucleus] (dashed line)
28. IC [mitochondria] <-> citrate [mitochondria] (catalysed by ACO2 [mitochondria])
29. IC [mitochondria] -> KG [mitochondria] (catalysed by IDH3A [mitochondria], IDH2 [mitochondria])
30. citrate [mitochondria] -> Acetyl-CoA [tumor cell] (catalysed by ACLY [tumor cell])
31. Acetyl-CoA [tumor cell] -> lipids [tumor cell] (catalysed by FASN [tumor cell])
32. KG [mitochondria] => S-CoA [mitochondria] (catalysed by DLST [mitochondria])
33. S-CoA [mitochondria] <-> fumarate [mitochondria] (catalysed by (SUCLG2, SDHB))
34. fumarate [mitochondria] -> Malate [mitochondria] (catalysed by FH [mitochondria])
35. Malate [mitochondria] -> OAA [mitochondria] (catalysed by MDH2 [mitochondria])
36. OAA [mitochondria] + Acetyl-CoA [mitochondria] -> citrate [mitochondria]
37. glutamine -> glutamine [tumor cell] (catalysed by SLC1A5 [tumor cell])
38. glutamine [tumor cell] -> glutamate [tumor cell] + NH₃ [tumor cell] (catalysed by GLS2 [tumor cell])
39. glutamate [tumor cell] -> Asparagine [tumor cell] (catalysed by GOT2 [tumor cell])
40. glutamate [tumor cell] -> Proline [tumor cell] (catalysed by PYCR1)
41. glutamate [tumor cell] -> Glutathione [tumor cell]
42. glutamate [tumor cell] -> KG [mitochondria] + NH₃ [tumor cell] (catalysed by GLUD1 [tumor cell])
43. Glutathione [tumor cell] -| ROS [tumor cell]
44. NH₃ [tumor cell] -> pH balance Nitrogen source [tumor cell]

Gene products (36): GOT2, PSAT1, GLUD1, GLS2, PYCR1, HK3, GPI, TIGAR, PFKL, GAPDH, ALDOB, PGK2, PGAM1, LDHA, ENO1, PKLR, SLC16A3, PDHA2, PDHB, ACO2, SUCLG2, DLST, IDH2, FH, MDH2, SDHB, IDH3A, ACLY, FASN, PSPH, PAICS, TALDO1, RPIA, TKT, PGD, SLC2A1

Small molecules: NH₃, Phosphoserine, IC, glucose, lipids, IMP, glutamate, KG, 3PHP, Asparagine, G6P, F6P, G3P, F1,6P, 2PG, 1,3BPG, 3PG, Lactate, Pyruvate, PEP, Acetyl-CoA, Malate, OAA, citrate, fumarate, S-CoA, serine, glycine, S7P, R5P, 6PGA, E4P, Ri5P, glutamine, Glutathione, ROS, Proline

Pathway name: Metabolic reprogramming in colon cancer
Organism: Gallus gallus. WikiPathways WP4290.
This pathway was inferred from Homo sapiens pathway WP4290.gpml (WP4290_r142504) with a 90.0% conversion rate.
Classified as: altered carbohydrate metabolic pathway; colorectal cancer; cancer pathway

Metabolic reprogramming in colon cancer. This pathway was created from a figure by Vasaikar S and Zhang B, Baylor College of Medicine, June 2018.

Linked pathways: Cell cycle Proliferation; Purine synthesis; Nucleotide synthesis; Amino acid synthesis
Diagram labels: Pentose phosphate pathway; Glycolysis; Nucleus; Amino acid synthesis; Lipid synthesis; Tumor cell; 3Carbon source; Warburg effect; TCA cycle; Mitochondria; Oxidative phosphorylation
Notes on components:
- S-CoA: The ChEBI ID with the correct charge is: 57292
References:
- Vasaikar S et al. (2019) Proteogenomic Analysis of Human Colon Cancer Reveals New Therapeutic Opportunities. Cell. PMID 31031003
- Sazanov LA et al. (1994) Proton-translocating transhydrogenase and NAD- and NADP-linked isocitrate dehydrogenases operate in a substrate cycle which contributes to fine regulation of the tricarboxylic acid cycle activity in mitochondria. FEBS Lett. PMID 8187868
- Lambeth DO et al. (2004) Expression of two succinyl-CoA synthetases with different nucleotide specificities in mammalian tissues. J Biol Chem. PMID 15234968
- Des Rosiers C et al. (1994) Reversibility of the mitochondrial isocitrate dehydrogenase reaction in the perfused rat liver. Evidence from isotopomer analysis of citric acid cycle intermediates. J Biol Chem. PMID 7961626
- Liu TC et al. (1993) Identification of two missense mutations in a dihydrolipoamide dehydrogenase-deficient patient. Proc Natl Acad Sci U S A. PMID 8506365
- Comte B et al. (2002) Reverse flux through cardiac NADP(+)-isocitrate dehydrogenase under normoxia and ischemia. Am J Physiol Heart Circ Physiol. PMID 12234803
- Hoek JB et al. (1988) Physiological roles of nicotinamide nucleotide transhydrogenase. Biochem J. PMID 3052428
- Gabriel JL et al. (1986) Activity of purified NAD-specific isocitrate dehydrogenase at modulator and substrate concentrations approximating conditions in mitochondria. Metabolism. PMID 3724458
- Bricker DK et al. (2012) A mitochondrial pyruvate carrier required for pyruvate uptake in yeast, Drosophila, and humans. Science. PMID 22628558